Pentose and glucuronate interconversion in Mesorhizobium sangaii

Class: Carbohydrate metabolism. Proteins placed by automatic annotation (unreviewed entries).

Member: glucuronate isomerase (EC 5.3.1.12). Genes: uxaC (HNQ71_002043, A0A841P993)
  D-glucuronate = D-fructuronate [RHEA:13049]
  aldehydo-D-galacturonate = keto-D-tagaturonate [RHEA:27702]
Member: mannonate dehydratase (EC 4.2.1.8). Genes: uxuA (HNQ71_001635, A0A841P5Y5)
  D-mannonate = 2-dehydro-3-deoxy-D-gluconate + H2O [RHEA:20097]
